One subsystem of phaeogem Pleurocladia lacustris, a genome-scale metabolic model of Pleurocladia lacustris: 3 reactions and 5 genes.

1. L-Aspartate-4-semialdehyde:NADP+ oxidoreductase (phosphorylating)
   L-aspartate 4-semialdehyde + phosphate + NADP+ ⇌ L-aspartyl-4-phosphate + NADPH + H+  (cytosol)
   Genes: P_lacustris_contig1044_440_1

2. ATP:L-aspartate 4-phosphotransferase
   L-aspartate + ATP → L-aspartyl-4-phosphate + ADP  (cytosol)
   Genes: (P_lacustris_contig1852_5080_1) or (P_lacustris_contig255_7666_1) or (P_lacustris_contig177_4719_1)

3. L-2,4-diaminobutyrate acetyltransferase
   L-2,4-diaminobutanoate + acetyl-CoA ⇌ H+ + (2S)-4-acetamido-2-aminobutanoate + CoA  (cytosol)
   Genes: P_lacustris_contig228_6790_1

Subsystem: ectoine biosynthesis